Fatty Acid Degradation in Thermorudis peleae KI4
Subsystem of EMBL GEMs Thermorudis peleae KI4, a genome-scale metabolic model of Thermorudis peleae KI4. It holds 3 reactions and 2 genes.
The model file names no subsystems; reactions are grouped by the subsystem or pathway that their identifiers have in BiGG, VMH, KEGG or MetaCyc, so a group may be only a fragment of its pathway.

1. Acyl-CoA dehydrogenase (butanoyl-CoA), EC 1.3.99.2
   Crotonoyl-CoA + H+ + NADH -> Butanoyl-CoA + NAD+  (cytosol)
   Genes: WP_038038734.1

2. Acyl-CoA dehydrogenase (hexanoyl-CoA), EC 1.3.1.44
   H+ + Trans-Hex-2-enoyl-CoA + NADH -> Hexanoyl-CoA (n-C6:0CoA) + NAD+  (cytosol)
   Genes: WP_038038734.1

3. Fatty acid  CoA ligase  tetradecanoate
   ATP + CoA + Tetradecanoate (n-C14:0) -> AMP + Diphosphate + Tetradecanoyl-CoA (n-C14:0CoA)  (cytosol)
   Genes: WP_081886776.1